One subsystem of 1926283.3 (emmamglass/ProbioticsAndWomensHealth), a genome-scale metabolic model of Lachnoclostridium edouardi: 6 reactions and 10 genes.
The model file names no subsystems; reactions are grouped by the subsystem or pathway that their identifiers have in BiGG, VMH, KEGG or MetaCyc, so a group may be only a fragment of its pathway.
Identifiers like bmq:BMQ_1974 are KEGG genes, often of other species, which seem to stand in for this genome's matching genes.

reaction | equation | compartment | EC | gene rule | PMID
5-amino-6-(5-phosphoribitylamino)uracil phosphatase | 5-Amino-6--5-phosphoribitylaminouracil + H2O -> 4--1-D-Ribitylamino-5-aminouracil + Phosphate | cytosol | 3.1.3.-, 3.1.3.104 | bmq:BMQ_1974 or bhk:B4U37_06930 or hhd:HBHAL_4940 or yro:CH64_298 or sob:CSE16_03210 or bcir:C2I06_06820 | -
2,5-Diamino-6-(5-Phospho-D-Ribitylamino)Pyrimidin-4(3H)-One:Nad+ 1'-Oxidoreductase | 2,5-Diamino-6-(5'-phosphoribosylamino)-4-pyrimidineone + NADH + H+ <-> 2,5-diamino-6-ribitylamino-4(3H)-pyrimidinone 5'-phosphate + NAD | cytosol | 1.1.1.302 | fai:FAD_1195 | -
2,5-Diamino-6-(5-Phospho-D-Ribitylamino)Pyrimidin-4(3H)-One:Nadp+ 1'-Oxidoreductase | NADPH + H+ + 2,5-Diamino-6-(5'-phosphoribosylamino)-4-pyrimidineone <-> NADP + 2,5-diamino-6-ribitylamino-4(3H)-pyrimidinone 5'-phosphate | cytosol | 1.1.1.302 | fai:FAD_1195 | -
ATP:riboflavin 5'-phosphotransferase | Riboflavin + ATP <-> FMN + ADP | cytosol | 2.7.1.26 | sbr:SY1_23010 or csh:Closa_2978 or fpla:A4U99_08190 | -
ATP:FMN adenylyltransferase | ATP + FMN -> FAD + PPi | cytosol | 2.7.7.2 | sbr:SY1_23010 or csh:Closa_2978 or fpla:A4U99_08190 | -
Fmn Hydrolase | H2O + FMN -> Phosphate + H+ + Riboflavin | cytosol | 3.1.3.-, 3.1.3.102, 3.1.3.2 | yro:CH64_298 | -

Subsystem: Riboflavin metabolism